Chromatin organisation > nucleosome remodeling > ISWI chromatin remodeling complexes > ISWI-CDD complex > component DDR
Malus domestica, MapMan bin assignment (PLAZA 5.0)

Identifier: 12.4.2.4.1
Parent bin: Chromatin organisation > nucleosome remodeling > ISWI chromatin remodeling complexes > ISWI-CDD complex

Genes assigned to this bin (4):
- MD06G1185100
- MD08G1131900
- MD09G1085300
- MD14G1191000
